Alpha-ribazole biosynthesis in Dethiosulfatibacter aminovorans DSM 17477

Class: Nucleoside biosynthesis. Proteins placed by automatic annotation (unreviewed entries).

Sub-pathway: alpha-ribazole from 5,6-dimethylbenzimidazole
Step 1 of 2: nicotinate-nucleotide--dimethylbenzimidazole phosphoribosyltransferase (EC 2.4.2.21). Genes: cobT (SAMN02745751_02181, A0A1M6I1T3)
  5,6-dimethylbenzimidazole + nicotinate beta-D-ribonucleotide = alpha-ribazole 5'-phosphate + nicotinate + H(+) [RHEA:11196]
